A KEGG organism pathway
Organism: Algoriphagus sanaruensis (Prokaryotes > Bacteria > Bacteroidota > Algoriphagus)
Projected from a reference pathway through KEGG orthologs, so not all of it need apply to this organism.

Reaction sequence 1
(1) Pyruvate + Thiamin diphosphate => 2-(alpha-Hydroxyethyl)thiamine diphosphate. Pyruvate + Thiamin diphosphate <=> 2-(alpha-Hydroxyethyl)thiamine diphosphate + CO2 (R00014, EC 1.2.4.1). Catalysed by pyruvate dehydrogenase E1 component subunit alpha: AO498_04180; pyruvate dehydrogenase E1 component subunit beta: AO498_06445.
(2) 2-(alpha-Hydroxyethyl)thiamine diphosphate + Enzyme N6-(lipoyl)lysine <=> [Dihydrolipoyllysine-residue acetyltransferase] S-acetyldihydrolipoyllysine + Thiamin diphosphate (R03270, EC 1.2.4.1). Catalysed by pyruvate dehydrogenase E1 component subunit alpha: AO498_04180; pyruvate dehydrogenase E1 component subunit beta: AO498_06445.
(3) [Dihydrolipoyllysine-residue acetyltransferase] S-acetyldihydrolipoyllysine => Acetyl-CoA + Enzyme N6-(dihydrolipoyl)lysine. Acetyl-CoA + Enzyme N6-(dihydrolipoyl)lysine <=> CoA + [Dihydrolipoyllysine-residue acetyltransferase] S-acetyldihydrolipoyllysine (R02569, EC 2.3.1.12). Catalysed by pyruvate dehydrogenase E2 component (dihydrolipoyllysine-residue acetyltransferase): AO498_13355.
Alternative to steps 1-3: Pyruvate => Acetyl-CoA. Pyruvate + CoA + NAD+ <=> Acetyl-CoA + CO2 + NADH + H+ (R00209, EC 1.2.1.104). Catalysed by pyruvate dehydrogenase E1 component subunit alpha: AO498_04180; pyruvate dehydrogenase E1 component subunit beta: AO498_06445; dihydrolipoyl dehydrogenase: AO498_05350, AO498_16420; pyruvate dehydrogenase E2 component (dihydrolipoyllysine-residue acetyltransferase): AO498_13355.
(4) Enzyme N6-(dihydrolipoyl)lysine <=> Enzyme N6-(lipoyl)lysine. Enzyme N6-(dihydrolipoyl)lysine + NAD+ <=> Enzyme N6-(lipoyl)lysine + NADH + H+ (R07618, EC 1.8.1.4). Catalysed by dihydrolipoyl dehydrogenase: AO498_05350, AO498_16420.

Reaction sequence 2
(1) Octanoyl-[acp] => [Lipoyl-carrier protein E2]-N6-octanoyl-L-lysine. Octanoyl-[acp] + Lipoyl-carrier protein E2 <=> [Lipoyl-carrier protein E2]-N6-octanoyl-L-lysine + Acyl-carrier protein (R12427, EC 2.3.1.181). Catalysed by lipoyl(octanoyl) transferase: AO498_00620.
(2) [Lipoyl-carrier protein E2]-N6-octanoyl-L-lysine => Enzyme N6-(dihydrolipoyl)lysine. [Lipoyl-carrier protein E2]-N6-octanoyl-L-lysine + [Fe-S] cluster scaffold protein carrying a [4Fe-4S]2+ cluster + 2 S-Adenosyl-L-methionine + 2 Reduced [2Fe-2S] ferredoxin + 8 H+ <=> Enzyme N6-(dihydrolipoyl)lysine + [Fe-S] cluster scaffold protein + 2 Hydrogen sulfide + 4 Fe2+ + 2 L-Methionine + 2 5'-Deoxyadenosine + 2 Oxidized [2Fe-2S] ferredoxin (R12423, EC 2.8.1.8). Catalysed by lipoyl synthase: AO498_00820.
(3) From the substrate of step 1: Octanoyl-[acp] => [Glycine cleavage system H]-N6-octanoyl-L-lysine. Octanoyl-[acp] + Glycine cleavage system H <=> [Glycine cleavage system H]-N6-octanoyl-L-lysine + Acyl-carrier protein (R12428, EC 2.3.1.181). Catalysed by lipoyl(octanoyl) transferase: AO498_00620.
(4) [Glycine cleavage system H]-N6-octanoyl-L-lysine => Dihydrolipoylprotein. [Glycine cleavage system H]-N6-octanoyl-L-lysine + [Fe-S] cluster scaffold protein carrying a [4Fe-4S]2+ cluster + 2 S-Adenosyl-L-methionine + 2 Reduced [2Fe-2S] ferredoxin + 8 H+ <=> Dihydrolipoylprotein + [Fe-S] cluster scaffold protein + 2 Hydrogen sulfide + 4 Fe2+ + 2 L-Methionine + 2 5'-Deoxyadenosine + 2 Oxidized [2Fe-2S] ferredoxin (R12424, EC 2.8.1.8). Catalysed by lipoyl synthase: AO498_00820.

Reaction sequence 3
(1) Glycine + Lipoylprotein <=> [Protein]-S8-aminomethyldihydrolipoyllysine + CO2 (R03425, EC 1.4.4.2). Catalysed by glycine cleavage system P protein (glycine dehydrogenase): AO498_00825.
(2) [Protein]-S8-aminomethyldihydrolipoyllysine + Tetrahydrofolate <=> Dihydrolipoylprotein + 5,10-Methylenetetrahydrofolate + Ammonia (R04125, EC 2.1.2.10). Catalysed by glycine cleavage system T protein (aminomethyltransferase): AO498_07765.
(3) Dihydrolipoylprotein <=> Lipoylprotein. Dihydrolipoylprotein + NAD+ <=> Lipoylprotein + NADH + H+ (R03815, EC 1.8.1.4). Catalysed by dihydrolipoyl dehydrogenase: AO498_05350, AO498_16420.
(4) From the substrate of step 2: Glycine + Tetrahydrofolate => Ammonia + 5,10-Methylenetetrahydrofolate. Glycine + Tetrahydrofolate + NAD+ <=> 5,10-Methylenetetrahydrofolate + Ammonia + CO2 + NADH + H+ (R01221, EC 1.4.1.27). Catalysed by glycine cleavage system P protein (glycine dehydrogenase): AO498_00825; dihydrolipoyl dehydrogenase: AO498_05350, AO498_16420; glycine cleavage system T protein (aminomethyltransferase): AO498_07765; glycine cleavage system H protein: AO498_14680.

Further reactions
2-Oxoglutarate + Thiamin diphosphate => 3-Carboxy-1-hydroxypropyl-ThPP. 2-Oxoglutarate + Thiamin diphosphate <=> 3-Carboxy-1-hydroxypropyl-ThPP + CO2 (R00621, EC 1.2.4.2). Catalysed by 2-oxoglutarate dehydrogenase E1 component: AO498_05340.
3-Carboxy-1-hydroxypropyl-ThPP + Enzyme N6-(lipoyl)lysine <=> [Dihydrolipoyllysine-residue succinyltransferase] S-succinyldihydrolipoyllysine + Thiamin diphosphate (R03316, EC 1.2.4.2). Catalysed by 2-oxoglutarate dehydrogenase E1 component: AO498_05340.
Links Thiamin diphosphate + 3-Methyl-2-oxobutanoic acid and 2-Methyl-1-hydroxypropyl-ThPP. 3-Methyl-2-oxobutanoic acid + Thiamin diphosphate <=> 2-Methyl-1-hydroxypropyl-ThPP + CO2 (R07599, EC 1.2.4.4). Catalysed by 2-oxoisovalerate dehydrogenase E1 component: AO498_16750.
Links 2-Methyl-1-hydroxypropyl-ThPP + Enzyme N6-(lipoyl)lysine and Thiamin diphosphate + [Dihydrolipoyllysine-residue (2-methylpropanoyl)transferase] S-(2-methylpropanoyl)dihydrolipoyllysine. 2-Methyl-1-hydroxypropyl-ThPP + Enzyme N6-(lipoyl)lysine <=> [Dihydrolipoyllysine-residue (2-methylpropanoyl)transferase] S-(2-methylpropanoyl)dihydrolipoyllysine + Thiamin diphosphate (R07600, EC 1.2.4.4). Catalysed by 2-oxoisovalerate dehydrogenase E1 component: AO498_16750.
Links Thiamin diphosphate + 4-Methyl-2-oxopentanoate and 3-Methyl-1-hydroxybutyl-ThPP. 4-Methyl-2-oxopentanoate + Thiamin diphosphate <=> 3-Methyl-1-hydroxybutyl-ThPP + CO2 (R07601, EC 1.2.4.4). Catalysed by 2-oxoisovalerate dehydrogenase E1 component: AO498_16750.
Links 3-Methyl-1-hydroxybutyl-ThPP + Enzyme N6-(lipoyl)lysine and Thiamin diphosphate + [Dihydrolipoyllysine-residue (2-methylpropanoyl)transferase] S-(3-methylbutanoyl)dihydrolipoyllysine. 3-Methyl-1-hydroxybutyl-ThPP + Enzyme N6-(lipoyl)lysine <=> [Dihydrolipoyllysine-residue (2-methylpropanoyl)transferase] S-(3-methylbutanoyl)dihydrolipoyllysine + Thiamin diphosphate (R07602, EC 1.2.4.4). Catalysed by 2-oxoisovalerate dehydrogenase E1 component: AO498_16750.
Links Thiamin diphosphate + (S)-3-Methyl-2-oxopentanoic acid and 2-Methyl-1-hydroxybutyl-ThPP. (S)-3-Methyl-2-oxopentanoic acid + Thiamin diphosphate <=> 2-Methyl-1-hydroxybutyl-ThPP + CO2 (R07603, EC 1.2.4.4). Catalysed by 2-oxoisovalerate dehydrogenase E1 component: AO498_16750.
Links 2-Methyl-1-hydroxybutyl-ThPP + Enzyme N6-(lipoyl)lysine and Thiamin diphosphate + [Dihydrolipoyllysine-residue (2-methylpropanoyl)transferase] S-(2-methylbutanoyl)dihydrolipoyllysine. 2-Methyl-1-hydroxybutyl-ThPP + Enzyme N6-(lipoyl)lysine <=> [Dihydrolipoyllysine-residue (2-methylpropanoyl)transferase] S-(2-methylbutanoyl)dihydrolipoyllysine + Thiamin diphosphate (R07604, EC 1.2.4.4). Catalysed by 2-oxoisovalerate dehydrogenase E1 component: AO498_16750.
[Dihydrolipoyllysine-residue succinyltransferase] S-glutaryldihydrolipoyllysine => Enzyme N6-(dihydrolipoyl)lysine + Glutaryl-CoA. Glutaryl-CoA + Enzyme N6-(dihydrolipoyl)lysine <=> CoA + [Dihydrolipoyllysine-residue succinyltransferase] S-glutaryldihydrolipoyllysine (R02571, EC 2.3.1.61). Catalysed by 2-oxoglutarate dehydrogenase E2 component (dihydrolipoamide succinyltransferase): AO498_05345, AO498_12870.
[Dihydrolipoyllysine-residue succinyltransferase] S-succinyldihydrolipoyllysine => Succinyl-CoA + Enzyme N6-(dihydrolipoyl)lysine. Succinyl-CoA + Enzyme N6-(dihydrolipoyl)lysine <=> CoA + [Dihydrolipoyllysine-residue succinyltransferase] S-succinyldihydrolipoyllysine (R02570, EC 2.3.1.61). Catalysed by 2-oxoglutarate dehydrogenase E2 component (dihydrolipoamide succinyltransferase): AO498_05345, AO498_12870.

Name of this pathway: Lipoic acid metabolism - Algoriphagus sanaruensis
KEGG pathway alm00785
Class: Metabolism > Metabolism of cofactors and vitamins

Modules complete in this genome
Glycine cleavage system (M00621)
Pyruvate oxidation, pyruvate => acetyl-CoA (M00307)
Lipoic acid biosynthesis, plants and bacteria, octanoyl-ACP => dihydrolipoyl-E2/H (M00881)
